Organism: Clavibacter lycopersici. Proteins placed by automatic annotation (unreviewed entries).

Sub-pathway: 7,8-dihydroneopterin triphosphate from GTP
Step 1 of 1: GTP cyclohydrolase I (EC 3.5.4.16). Genes: folE (DZG00_01655, A0A399TG05)
  GTP + H2O = 7,8-dihydroneopterin 3'-triphosphate + formate + H(+) [RHEA:17473]

Pathway: 7,8-dihydroneopterin triphosphate biosynthesis (cofactor biosynthesis) in Clavibacter lycopersici.
